A KEGG organism pathway
Organism: Lacticaseibacillus huelsenbergensis (Prokaryotes > Bacteria > Bacilli > Lacticaseibacillus)
Derived from the reference map by orthology, which does not show that the pathway is active here.
Only part of this genome's gene assignments is listed here.

## Genes
* ligA (LHUE1_002100): NAD-dependent DNA ligase LigA [K01972; EC 6.5.1.2]
* polA (LHUE1_002742): DNA polymerase I [K02335; EC 2.7.7.7]
* LHUE1_000085: AAA family ATPase [K03657; EC 5.6.2.4]
* pcrA (LHUE1_002099): DNA helicase PcrA [K03657; EC 5.6.2.4]
* LHUE1_000732: excinuclease ABC subunit UvrA [K03701]
* uvrA (LHUE1_002012): excinuclease ABC subunit UvrA [K03701]
* uvrB (LHUE1_002011): excinuclease ABC subunit UvrB [K03702]
* uvrC (LHUE1_002411): excinuclease ABC subunit UvrC [K03703]
* mfd (LHUE1_000649): transcription-repair coupling factor [K03723; EC 5.6.2.4]
* LHUE1_001370: ATP-dependent DNA helicase [K10844; EC 5.6.2.3]

The pathway described above: Nucleotide excision repair - Lacticaseibacillus huelsenbergensis
KEGG pathway lhn03420
Class: Genetic Information Processing > Replication and repair
